One subsystem of Roseitalea-porphyridii (paromita98/RECONSTRUCTION-OF-GENOME-SCALE-METABOLIC-MODEL), a genome-scale metabolic model of Roseitalea porphyridii: 12 reactions and 8 genes.

reaction | equation | compartment | EC | gene rule | PMID
(S)-malate:NAD+ oxidoreductase | NAD + L-Malate ⇌ H+ + NADH + Oxaloacetate | cytosol | 1.1.1.37 | NZ_CP036532_1_59208_60149 | -
(S)-2-Methyl-3-oxopropanoyl-CoA:pyruvate carboxyltransferase | Pyruvate + D-methylmalonyl-CoA ⇌ Oxaloacetate + Propionyl-CoA | cytosol | 2.1.3.1 | NZ_CP036532_1_3469582_3473025 | -
Propanoyl-CoA: succinate CoA-transferase | Succinate + Propionyl-CoA ⇌ Succinyl-CoA + Propionate | cytosol | 2.8.3.27 | - | -
(R)-Methylmalonyl-CoA CoA-carbonylmutase | L-methylmalonyl-CoA ⇌ Succinyl-CoA | cytosol | 5.4.99.2 | NZ_CP036532_1_2523863_2521761 | -
(S)-malate hydro-lyase (fumarate-forming) | L-Malate ⇌ H2O + Fumarate | cytosol | 4.2.1.2 | NZ_CP036532_1_2222464_2224083 or NZ_CP036532_1_480762_482141 | -
fumarate reductase | Fumarate + Menaquinol 8 → Succinate + Menaquinone 8 | cytosol | 1.3.5.1 | NZ_CP036532_1_3395748_3395062 or NZ_CP036532_1_3399577_3397775 | -
fumarate reductase complex (i.e. FRD, involved in anaerobic respiration, repressed in aerobic respiration) | Succinate + Ubiquinone-8 → Fumarate + Ubiquinol-8 | cytosol | 1.3.5.1 | NZ_CP036532_1_3395748_3395062 or NZ_CP036532_1_3399577_3397775 | -
fumarate reductase | Fumarate + 2-Demethylmenaquinol 8 → Succinate + 2-Demethylmenaquinone 8 | cytosol | 1.3.5.1 | NZ_CP036532_1_3395748_3395062 or NZ_CP036532_1_3399577_3397775 | -
Succinic dehydrogenase | Succinate + Ubiquinone-6 → Fumarate + Ubiquinol-6 | cytosol | 1.3.5.1 | NZ_CP036532_1_3395748_3395062 or NZ_CP036532_1_3399577_3397775 | -
succinate dehydrogenase (menaquinol 7:0 proton) | Fumarate [cytosol] + mql7 [extracellular space] ⇌ Succinate [cytosol] + Menaquinone 7 [extracellular space] | several | 1.3.5.1 | NZ_CP036532_1_3395748_3395062 or NZ_CP036532_1_3399577_3397775 | -
succinate dehydrogenase (methylmenaquinol 7: 0proton) | Fumarate [cytosol] + methymenaquinol 7 [extracellular space] → Succinate [cytosol] + methylmenaquinone 7 [extracellular space] | several | 1.3.5.1 | NZ_CP036532_1_3395748_3395062 or NZ_CP036532_1_3399577_3397775 | -
Methylmalonyl-CoA epimerase | L-methylmalonyl-CoA ⇌ D-methylmalonyl-CoA | cytosol | 5.1.99.1 | NZ_CP036532_1_1512211_1512612 | -

Subsystem: pyruvate fermentation to propanoate I